EMBL GEMs Nocardia uniformis NBRC 13702: Methionine Metabolism
Organism: Nocardia uniformis NBRC 13702
16 reactions and 17 genes.
The model file names no subsystems; reactions are grouped by the subsystem or pathway that their identifiers have in BiGG, VMH, KEGG or MetaCyc, so a group may be only a fragment of its pathway.

- Acetyl-CoA + L-Homoserine <=> CoA + O Acetyl L homoserine in the cytosol. Homoserine O trans acetylase (EC 2.3.1.31), encoded by WP_084522015.1.
- Hydrogen sulfide + O Acetyl L homoserine => Acetate + H+ + L-Homocysteine in the cytosol. O acetylhomoserine  thiol  lyase (EC 2.5.1.49), no gene assigned.
- S-Adenosyl-L-homocysteine + H2O <=> Adenosine + L-Homocysteine in the cytosol. Adenosylhomocysteinase (EC 3.3.1.1), encoded by WP_067523014.1.
- L-Homocysteine + L-Serine => L-Cystathionine + H2O in the cytosol. Cystathionine beta synthase (EC 4.2.1.22), encoded by WP_067517937.1.
- L-Cystathionine + H2O => L-Homocysteine + Ammonium + Pyruvate in the cytosol. Cystathionine b-lyase (EC 4.4.1.8), encoded by WP_067527267.1.
- S-Adenosyl-L-methionine + L-Homocysteine => S-Adenosyl-L-homocysteine + H+ + L-Methionine in the cytosol. Homocysteine S-methyltransferase (EC 2.1.1.10), encoded by WP_067528295.1.
- S-Adenosyl-L-methionine + Cytosine <=> S-Adenosyl-L-homocysteine + H+ + 5-Methylcytosine in the cytosol. Cytosine 5 methyltransferase (EC 2.1.1.37), no gene assigned.
- ATP + H2O + L-Methionine => S-Adenosyl-L-methionine + Phosphate + Diphosphate in the cytosol. Methionine adenosyltransferase (EC 2.5.1.6), encoded by WP_084521360.1.
- Hydrogen peroxide + L-Methionine => H2O + L-Methionine Sulfoxide in the cytosol. Methionine oxidation (spontaneous), spontaneous (no gene).
- L-Methionine Sulfoxide + Reduced thioredoxin => H2O + L-Methionine + Oxidized thioredoxin in the cytosol. L-methionine-S-oxide reductase (EC 1.8.4.14), encoded by WP_067528023.1 or WP_067528025.1 or (WP_067516577.1 and WP_067516634.1) or (WP_067516634.1 and WP_067519083.1) or (WP_067516634.1 and WP_067529465.1).
- Hydrogen peroxide + L-Methionine => H2O + L-methionine-R-sulfoxide in the cytosol. Methionine oxidation 2 (spontaneous), spontaneous (no gene).
- L-methionine-R-sulfoxide + Reduced thioredoxin => H2O + L-Methionine + Oxidized thioredoxin in the cytosol. L-methionine-R-sulfoxide reductase (EC 1.8.4.14), encoded by WP_067524346.1 or WP_067528025.1.
- 5-Methyltetrahydrofolate + L-Homocysteine => H+ + L-Methionine + 5,6,7,8-Tetrahydrofolate in the cytosol. Methionine synthase (EC 2.1.1.13), encoded by WP_067526259.1.
- L-Homoserine + Succinyl-CoA => CoA + O-Succinyl-L-homoserine in the cytosol. Homoserine O-succinyltransferase (EC 2.3.1.46), encoded by WP_067518966.1.
- L-Cysteine + O-Succinyl-L-homoserine => L-Cystathionine + H+ + Succinate in the cytosol. O-succinylhomoserine lyase (L-cysteine) (EC 2.5.1.48), encoded by WP_067517924.1 and WP_067529296.1.
- H2O + O-Succinyl-L-homoserine => 2-Oxobutanoate + H+ + Ammonium + Succinate in the cytosol. O succinylhomoserine lyase  elimination   reversible (EC 4.2.99.9), encoded by WP_067517924.1 and WP_067529296.1.

Genes: WP_067523014.1, WP_067527267.1, WP_067517937.1, WP_067528295.1, WP_084522015.1, WP_067518966.1, WP_084521360.1, WP_067526259.1, WP_067528023.1, WP_067528025.1, WP_067516577.1, WP_067516634.1, WP_067519083.1, WP_067529465.1, WP_067524346.1, WP_067517924.1, WP_067529296.1